Beta-alanine betaine biosynthesis

Organism: Fragaria vesca
Source: Plant Reactome R-FVE-1119528; GO: amino-acid betaine biosynthetic process (GO:0006578)

Inferred computationally, by protein orthology, from the curated rice pathway; names of forms and residue numbers follow that pathway's proteins.

Part of: Amino acid biosynthesis

Steps in order:

Step 1. Beta-alanine methylation
Inputs: AdoMet + b-Ala
Outputs: N-methyl-beta-alanine + AdoHcy
Location: cytosol
Catalysed by: mrna00960.1-v1.0-hybrid, amine N-methyltransferase activity (EC 2.1.1.49)
Where:
  AdoMet = S-adenosyl-L-methionine zwitterion
  b-Ala = beta-alanine zwitterion
  AdoHcy = S-adenosyl-L-homocysteine zwitterion
Follows, from another pathway: Conversion of 3-aminopropionaldehyde to beta-alanine (in Beta-alanine biosynthesis I)
Followed by: step 2

Step 2. N-methyl-beta-alanine methylation
Inputs: N-methyl-beta-alanine + AdoMet
Outputs: N,N-dimethyl-beta-alanine + AdoHcy
Location: cytosol
Followed by: step 3

Step 3. beta-alanine-betaine biosynthesis
Inputs: N,N-dimethyl-beta-alanine + AdoMet
Outputs: beta-alanine betaine + AdoHcy
Location: cytosol

Genes (1): mrna00960.1-v1.0-hybrid